Protoporphyrin-IX biosynthesis in Pontixanthobacter luteolus

Class: Porphyrin-containing compound metabolism. Proteins placed by automatic annotation (unreviewed entries).

Sub-pathway: 5-aminolevulinate from glycine
Step 1 of 1: 5-aminolevulinate synthase (EC 2.3.1.37). Genes: hemA (GRI43_05605, A0A6I4UZE8)
  succinyl-CoA + glycine + H(+) = 5-aminolevulinate + CO2 + CoA [RHEA:12921]

Sub-pathway: coproporphyrinogen-III from 5-aminolevulinate
Step 1 of 4: porphobilinogen synthase (EC 4.2.1.24). Genes: hemB (GRI43_10990, A0A6I4V0W3)
  2 5-aminolevulinate = porphobilinogen + 2 H2O + H(+) [RHEA:24064]
Step 2 of 4: hydroxymethylbilane synthase (EC 2.5.1.61). Genes: hemC (GRI43_01460, A0A6I4UWF8)
  4 porphobilinogen + H2O = hydroxymethylbilane + 4 NH4(+) [RHEA:13185]
Step 4 of 4: uroporphyrinogen decarboxylase (EC 4.1.1.37). Genes: hemE (GRI43_10860, A0A6I4V1N1)
  uroporphyrinogen III + 4 H(+) = coproporphyrinogen III + 4 CO2 [RHEA:19865]

Sub-pathway: protoporphyrinogen-IX from coproporphyrinogen-III (AdoMet route)
Step 1 of 1: coproporphyrinogen dehydrogenase (EC 1.3.98.3). Genes: hemN (GRI43_07045, A0A6I4V4A0)
  coproporphyrinogen III + 2 S-adenosyl-L-methionine = protoporphyrinogen IX + 2 5'-deoxyadenosine + 2 L-methionine + 2 CO2 [RHEA:15425]

Sub-pathway: protoporphyrin-IX from protoporphyrinogen-IX
Step 1 of 1. Genes: GRI43_10865 (A0A6I4V6G5)
  protoporphyrinogen IX + 3 A = protoporphyrin IX + 3 AH2 [RHEA:62000]
